One subsystem of EMBL GEMs Methylophaga frappieri JAM7, a genome-scale metabolic model of Methylophaga frappieri JAM7: 19 reactions and 21 genes.
The model file names no subsystems; reactions are grouped by the subsystem or pathway that their identifiers have in BiGG, VMH, KEGG or MetaCyc, so a group may be only a fragment of its pathway.

- D-Erythrose 4-phosphate + H2O + Phosphoenolpyruvate => 2-Dehydro-3-deoxy-D-arabino-heptonate 7-phosphate + Phosphate in the cytosol. 3-deoxy-D-arabino-heptulosonate 7-phosphate synthetase (EC 2.5.1.54), encoded by WP_014703677.1.
- 2-Dehydro-3-deoxy-D-arabino-heptonate 7-phosphate => 3-Dehydroquinate + Phosphate in the cytosol. 3-dehydroquinate synthase (EC 4.2.3.4), encoded by WP_014704344.1.
- 3-Dehydroquinate => 3-Dehydroshikimate + H2O in the cytosol. 3-dehydroquinate dehydratase, irreversible (EC 4.2.1.10), encoded by WP_014704381.1.
- 3-Dehydroshikimate + H+ + NADPH <=> NADP+ + Shikimate in the cytosol. Shikimate dehydrogenase (EC 1.1.1.282), encoded by WP_014703795.1.
- ATP + Shikimate => ADP + H+ + Shikimate 5-phosphate in the cytosol. Shikimate kinase (EC 2.7.1.71), encoded by WP_014704345.1.
- Phosphoenolpyruvate + Shikimate 5-phosphate <=> 5-O-(1-Carboxyvinyl)-3-phosphoshikimate + Phosphate in the cytosol. 3-phosphoshikimate 1-carboxyvinyltransferase (EC 2.5.1.19), encoded by WP_014703089.1.
- 5-O-(1-Carboxyvinyl)-3-phosphoshikimate => Chorismate + Phosphate in the cytosol. Chorismate synthase (EC 4.2.3.5), encoded by WP_014704270.1.
- Chorismate + L-Glutamine => Anthranilate + L-Glutamate + H+ + Pyruvate in the cytosol. Anthranilate synthase (EC 4.1.3.27), encoded by WP_014702678.1 or (WP_014702842.1 and WP_014702843.1).
- Anthranilate + 5-Phospho-alpha-D-ribose 1-diphosphate => Diphosphate + N-(5-Phospho-D-ribosyl)anthranilate in the cytosol. Anthranilate phosphoribosyltransferase (EC 2.4.2.18), encoded by WP_014702678.1 or WP_014702844.1.
- N-(5-Phospho-D-ribosyl)anthranilate => 1-(2-Carboxyphenylamino)-1-deoxy-D-ribulose 5-phosphate in the cytosol. Phosphoribosylanthranilate isomerase (irreversible) (EC 5.3.1.24), encoded by WP_014705064.1.
- 1-(2-Carboxyphenylamino)-1-deoxy-D-ribulose 5-phosphate + H+ => C'-(3-Indolyl)-glycerol 3-phosphate + CO2 + H2O in the cytosol. Indole-3-glycerol-phosphate synthase (EC 4.1.1.48), encoded by WP_014702845.1.
- C'-(3-Indolyl)-glycerol 3-phosphate + L-Serine => Glyceraldehyde 3-phosphate + H2O + L-Tryptophan in the cytosol. Tryptophan synthase (indoleglycerol phosphate) (EC 4.2.1.20), encoded by WP_014705065.1 and WP_014705066.1.
- C'-(3-Indolyl)-glycerol 3-phosphate => Glyceraldehyde 3-phosphate + Indole in the cytosol. Tryptophan synthase (indoleglycerol phosphate) (EC 4.2.1.20), encoded by WP_014705066.1.
- Indole + L-Serine => H2O + L-Tryptophan in the cytosol. Tryptophan synthase (indole) (EC 4.2.1.20), encoded by WP_014705065.1.
- 2-Oxoglutarate + L-Phenylalanine <=> L-Glutamate + Phenylpyruvate in the cytosol. Phenylalanine transaminase (EC 2.6.1.9), encoded by WP_014702988.1 or WP_014703091.1 or WP_014704298.1 or WP_014705230.1.
- 2-Oxoglutarate + L-Tyrosine <=> 3-(4-Hydroxyphenyl)pyruvate + L-Glutamate in the cytosol. Tyrosine transaminase (EC 2.6.1.1, 2.6.1.5, 2.6.1.57), encoded by WP_014702988.1 or WP_014703091.1.
- Chorismate => Prephenate in the cytosol. Chorismate mutase (EC 5.4.99.5), encoded by WP_014702761.1.
- NAD+ + Prephenate => 3-(4-Hydroxyphenyl)pyruvate + CO2 + NADH in the cytosol. Prephenate dehydrogenase (EC 1.3.1.12), encoded by WP_014703089.1 or WP_014703090.1.
- H+ + Prephenate => CO2 + H2O + Phenylpyruvate in the cytosol. Prephenate dehydratase (EC 4.2.1.91), encoded by WP_014702761.1.

Genes: WP_014702678.1, WP_014702844.1, WP_014702842.1, WP_014702843.1, WP_014702761.1, WP_014704270.1, WP_014703677.1, WP_014704344.1, WP_014704381.1, WP_014702845.1, WP_014702988.1, WP_014703091.1, WP_014704298.1, WP_014705230.1, WP_014703089.1, WP_014703090.1, WP_014705064.1, WP_014703795.1, WP_014704345.1, WP_014705065.1, WP_014705066.1

Subsystem: Tyrosine, Tryptophan, and Phenylalanine Metabolism